Organism: Veillonella tobetsuensis. Proteins placed by automatic annotation (unreviewed entries).

Member: 3-deoxy-8-phosphooctulonate synthase (EC 2.5.1.55). Genes: kdsA (PAGU1579_11890, A0A480B8M6)
  D-arabinose 5-phosphate + phosphoenolpyruvate + H2O = 3-deoxy-alpha-D-manno-2-octulosonate-8-phosphate + phosphate [RHEA:14053]

Pathway: lipopolysaccharide biosynthesis (bacterial outer membrane biogenesis) in Veillonella tobetsuensis.
